Afifella sp. YEN Y35
====================

Carbohydrate-active enzymes of this genome, by CAZy family (locus or protein name [GenBank protein]).
Taxonomy ID: 3388337
Lineage: cellular organisms; Bacteria; Pseudomonadati; Pseudomonadota; Alphaproteobacteria; Hyphomicrobiales; Afifellaceae; Afifella; unclassified Afifella
Glycoside Hydrolases (GH) in 31 proteins; GlycosylTransferases (GT) in 40 proteins; Carbohydrate Esterases (CE) in 3 proteins; Carbohydrate-Binding Modules (CBM) in 4 proteins

GH3 (1): ACK8CP_04905 (NagZ) [XOE47589.1]
GH8 (1): ACK8CP_08315 [XOE48216.1]
GH13 (7): ACK8CP_14735 [XOE45807.1]; ACK8CP_03965 [XOE47421.1]; ACK8CP_03970 [XOE47422.1]; ACK8CP_17340 (TreZ) (fragment) [XOE46291.1]; ACK8CP_14730 (TreS) [XOE48626.1]; ACK8CP_17345 (TreY) [XOE46292.1]; ACK8CP_14670 [XOE45795.1]
GH15 (1): ACK8CP_18995 [XOE46581.1]
GH19 (1): ACK8CP_10245 [XOE44974.1]
GH23 (4): ACK8CP_02730 [XOE47193.1]; ACK8CP_01820 [XOE47025.1]; ACK8CP_18250 [XOE46449.1]; ACK8CP_19105 [XOE46602.1]
GH24 (1): ACK8CP_13720 [XOE45620.1]
GH25 (1): ACK8CP_05645 [XOE47727.1]
GH77 (1): ACK8CP_14715 (MalQ) [XOE45804.1]
GH102 (1): ACK8CP_15315 [XOE45913.1]
GH103 (4): ACK8CP_18045 (fragment) [XOE46420.1]; ACK8CP_02600 [XOE47169.1]; ACK8CP_11875 [XOE45282.1]; ACK8CP_16795 [XOE46189.1]
GH186 (2): ACK8CP_02565 [XOE47162.1]; ACK8CP_15590 [XOE45963.1]
GHnc (4): ACK8CP_17655 [XOE46348.1]; ACK8CP_10250 [XOE44975.1]; ACK8CP_19175 [XOE46614.1]; ACK8CP_00875 [XOE46845.1]
GT1 (3): ACK8CP_11005 (fragment) [XOE45115.1]; ACK8CP_01480 [XOE46962.1]; ACK8CP_11020 [XOE45118.1]
GT2 (10): ACK8CP_08305 (BcsA) [XOE48214.1]; ACK8CP_14360 [XOE45740.1]; ACK8CP_14300 [XOE45728.1]; ACK8CP_13305 [XOE45539.1]; ACK8CP_14415 [XOE45749.1]; ACK8CP_10165 [XOE44960.1]; ACK8CP_16420 [XOE46119.1]; ACK8CP_14260 [XOE45720.1]; ACK8CP_02560 (MdoH) [XOE47161.1]; ACK8CP_07210 [XOE48015.1]
GT4 (9): ACK8CP_11015 [XOE45117.1]; ACK8CP_03395 [XOE47317.1]; ACK8CP_17700 [XOE46357.1]; ACK8CP_14285 [XOE45725.1]; ACK8CP_13300 [XOE45538.1]; ACK8CP_15000 [XOE45856.1]; ACK8CP_13355 [XOE45549.1]; ACK8CP_11010 [XOE45116.1]; ACK8CP_17695 [XOE46356.1]
GT4+GT2 (1): ACK8CP_14290 [XOE45726.1]
GT5 (1): ACK8CP_14705 (GlgA) [XOE45802.1]
GT8 (1): ACK8CP_08400 [XOE48233.1]
GT19 (1): ACK8CP_06290 (LpxB) [XOE47847.1]
GT20 (1): ACK8CP_17060 [XOE46240.1]
GT28 (1): ACK8CP_02790 (MurG) [XOE47204.1]
GT30 (1): ACK8CP_11955 [XOE45297.1]
GT35 (1): ACK8CP_14770 [XOE45814.1]
GT51 (6): ACK8CP_14870 [XOE45831.1]; ACK8CP_17000 (MtgA) [XOE46228.1]; ACK8CP_06660 [XOE47910.1]; ACK8CP_10400 [XOE45003.1]; ACK8CP_17180 (PbpC) [XOE46261.1]; ACK8CP_01995 [XOE47059.1]
GT119 (1): ACK8CP_02785 (FtsW) [XOE47203.1]
GTnc (2): ACK8CP_14335 [XOE45735.1]; ACK8CP_11680 [XOE45243.1]
CE4 (1): ACK8CP_12680 (PuuE) [XOE45433.1]
CE9 (1): ACK8CP_18595 [XOE46508.1]
CE11 (1): ACK8CP_02825 (LpxC) [XOE47210.1]
CBM48+GH13 (2): ACK8CP_14725 (GlgB) [XOE45806.1]; ACK8CP_14720 (GlgX) [XOE45805.1]
CBM50 (2): ACK8CP_09215 [XOE48382.1]; ACK8CP_04950 [XOE47598.1]